L-methionine biosynthesis via salvage pathway in Streptomyces nigrescens

Class: Amino-acid biosynthesis. Proteins placed by automatic annotation (unreviewed entries).

Sub-pathway: L-methionine from S-methyl-5-thio-alpha-D-ribose 1-phosphate
Step 1 of 6: S-methyl-5-thioribose-1-phosphate isomerase (EC 5.3.1.23). Genes: mtnA (Sliba_48020, A0A640TLD2)
  5-(methylsulfanyl)-alpha-D-ribose 1-phosphate = 5-(methylsulfanyl)-D-ribulose 1-phosphate [RHEA:19989]
